Pathway: Oxidative phosphorylation - Caldicellulosiruptor hydrothermalis
KEGG pathway chd00190
Organism: Caldicellulosiruptor hydrothermalis (Prokaryotes > Bacteria > other Bacillota > Caldicellulosiruptor)
Derived from the reference map by orthology, which does not show that the pathway is active here.
Class: Metabolism > Energy metabolism

[Genes]
* Calhy_1310: ATP synthase F1, alpha subunit [K02111; EC 7.1.2.2, 7.2.2.1]
* Calhy_1312: ATP synthase F1, beta subunit [K02112; EC 7.1.2.2, 7.2.2.1]
* Calhy_1311: ATP synthase F1, gamma subunit [K02115]
* Calhy_1309: ATP synthase F1, delta subunit [K02113]
* Calhy_1313: ATP synthase F1, epsilon subunit [K02114]
* Calhy_1306: ATP synthase F0,
* Calhy_1308: ATP synthase F0,
* Calhy_1307: ATP synthase F0,

[Modules complete in this genome]
* F-type ATPase, prokaryotes and chloroplasts (M00157)
